Alpha-ribazole biosynthesis in Novosphingobium silvae

Class: Nucleoside biosynthesis. Proteins placed by automatic annotation (unreviewed entries).

Sub-pathway: alpha-ribazole from 5,6-dimethylbenzimidazole
Step 1 of 2: nicotinate-nucleotide--dimethylbenzimidazole phosphoribosyltransferase (EC 2.4.2.21). Genes: cobT (GR702_02845, A0A7X4K631)
  5,6-dimethylbenzimidazole + nicotinate beta-D-ribonucleotide = alpha-ribazole 5'-phosphate + nicotinate + H(+) [RHEA:11196]
